# Necroptosis - Sphaerodactylus townsendi (Townsend's least gecko)
KEGG pathway stow04217
Organism: Sphaerodactylus townsendi (Townsend's least gecko) (Eukaryotes > Animals > Reptiles > Squamata)
Derived from the reference map by orthology, which does not show that the pathway is active here.
Class: Cellular Processes > Cell growth and death

Interactions and regulation (reference wiring, genes placed by orthology):
- 125427739 [TNF] activates TNFRSF1A.
- TNFRSF1A activates TRADD.
- TRADD binds TRAF2/TRAF5/125427740 [TRAF2] and RIPK1.
- TRAF2/TRAF5/125427740 [TRAF2] binds the complex of BIRC2/XIAP + SHARPIN/RBCK1/RNF31.
- The complex of BIRC2/XIAP + SHARPIN/RBCK1/RNF31 inhibits RIPK1 by ubiquitination.
- TNFSF10 activates 125441986 [TNFRSF10A_B].
- 125441986 [TNFRSF10A_B] activates RIPK1.
- SHARPIN/RBCK1/RNF31 binds BIRC2/XIAP and SPATA2/SPATA2L.
- SPATA2/SPATA2L activates CYLD/125425331 [CYLD]/125443950 [CYLD].
- CYLD/125425331 [CYLD]/125443950 [CYLD] activates RIPK1.
- RIPK1 activates RIPK3 by phosphorylation.
- RIPK3 activates CYBB.
- RIPK3 activates CAMK2A group (CAMK2A, CAMK2G, CAMK2D, CAMK2B), GLUD1, GLUL/125441884 [glnA], PYGL/PYGM/PYGB and MLKL by phosphorylation.
- RIPK3 indirectly activates Calcium cation.
- RIPK3 indirectly activates SMPD1 and MAPK8/125427657 [JNK]/125440222 [JNK].
- CYBB activates CAMK2A group.
- CAMK2A group indirectly activates the complex of SLC25A6 group (SLC25A6, SLC25A31, SLC25A4, SLC25A5) + VDAC1/VDAC2/VDAC3 + PPID.
- MAPK8/125427657 [JNK]/125440222 [JNK] indirectly inhibits FTH1 group (FTH1, 125425174 [FTH1], 125431471 [FTH1], 125435932 [FTH1], 125438032 [FTH1], 125445067 [FTH1], 125445228 [FTH1]).
- Calcium cation activates PLA2G4A group (PLA2G4A, PLA2G4F, PLA2G4C, 125426342 [PLA2G4], 125426344 [PLA2G4], 125426345 [PLA2G4], 125426346 [PLA2G4], 125426347 [PLA2G4], 125426348 [PLA2G4], 125426349 [PLA2G4], 125426351 [PLA2G4], 125426352 [PLA2G4], 125427405 [PLA2G4], 125444034 [PLA2G4], 125444036 [PLA2G4]) and CAPN11/CAPN1/125436868 [CAPN2].
- MLKL activates PGAM5.
- PGAM5 activates DNM1L/125427898 [DNM1L] by dephosphorylation.
- The complex of VDAC1/VDAC2/VDAC3 + PPID binds SLC25A6 group.
- FASLG activates FAS.
- 125435373 [IFNG] activates IFNAR1 group (IFNAR1, IFNAR2, IFNGR1, IFNGR2).
- IFNAR1 group activates JAK1 group (JAK1, JAK2, JAK3, TYK2).
- JAK1 group activates STAT2 group (STAT2, STAT3, STAT6, 125444644 [STAT5B]).
- STAT2 group induces expression of EIF2AK2 and RIPK1.
- RIPK1 indirectly inhibits SLC25A6 group.
- EIF2AK2 activates RIPK1.
- TLR4 activates TICAM2.
- TICAM2 activates TICAM1.
- TICAM1 activates RIPK3.
- IRF9 binds STAT2 group.
- USP21 activates RIPK1.
- SQSTM1 activates RIPK1.
- HSP90AB1/125426750 [HSP90A]/125426751 [HSP90A] activates RIPK1 and RIPK3.
- TNFAIP3 inhibits RIPK3.
- PARP1 activates Calcium cation.
- CAPN11/CAPN1/125436868 [CAPN2] activates 125435155 [BID].
- 125435155 [BID] activates BAX.
- BAX activates AIFM1.
- TLR3 activates TICAM1.
- BCL2 inhibits BAX.
- HSP90AB1/125426750 [HSP90A]/125426751 [HSP90A] activates MLKL.
- 125427711 [H2A] group (125427711 [H2A], 125427712 [H2A], 125427821 [H2A], 125429033 [H2A], 125429667 [H2A], 125429670 [H2A], 125429671 [H2A], 125429672 [H2A], 125431482 [H2A], 125435404 [H2A], 125437579 [H2A], 125440356 [H2A], 125441637 [H2A], 125441799 [H2A], 125443959 [H2A], 125444620 [H2A]) binds the complex of AIFM1 + PPIA.
- CHMP2A group (CHMP2A, CHMP2B, CHMP4B, CHMP4A, CHMP4C, CHMP6, VPS4B, VPS4A, CHMP1B, CHMP1A, CHMP5, CHMP7) binds MLKL.
- MLKL activates TRPM7.
- 125446049 [CASP1] activates 125441435 [IL1B].

Genes:
- GLUD1 (125437496): glutamate dehydrogenase 1, mitochondrial isoform X1 [K00261; EC 1.4.1.3]
- 125425174: ferritin heavy chain A-like [K00522; EC 1.16.3.1]
- FTH1 (125427199): ferritin heavy chain [K00522; EC 1.16.3.1]
- 125431471: ferritin light chain, oocyte isoform-like [K00522; EC 1.16.3.1]
- 125435932: ferritin heavy chain-like [K00522; EC 1.16.3.1]
- 125438032: ferritin heavy chain-like [K00522; EC 1.16.3.1]
- 125445067: ferritin, higher subunit-like [K00522; EC 1.16.3.1]
- 125445228: ferritin light chain, oocyte isoform-like isoform X1 [K00522; EC 1.16.3.1]
- PYGL (125426429): glycogen phosphorylase, liver form [K00688; EC 2.4.1.1]
- PYGM (125442744): glycogen phosphorylase, muscle form [K00688; EC 2.4.1.1]
- PYGB (125446086): glycogen phosphorylase, brain form [K00688; EC 2.4.1.1]
- CAPN11 (125425756): calpain-11 [K01367; EC 3.4.22.52]
- CAPN1 (125443282): calpain-1 catalytic subunit [K01367; EC 3.4.22.52]
- 125446049: caspase-1-like [K01370; EC 3.4.22.36]
- GLUL (125432356): glutamine synthetase [K01915; EC 6.3.1.2]
- 125441884: glutamine synthetase [K01915; EC 6.3.1.2]
- BAX (125445143): apoptosis regulator BAX [K02159]
- BCL2 (125439074): apoptosis regulator Bcl-2 [K02161]
- FADD (125427570): FAS-associated death domain protein [K02373]
- RIPK1 (125439120): receptor-interacting serine/threonine-protein kinase 1 [K02861; EC 2.7.11.1]
- 125427739: tumor necrosis factor-like [K03156]
- TNFRSF1A (125437205): tumor necrosis factor receptor superfamily member 1A [K03158]
- TRADD (125443906): tumor necrosis factor receptor type 1-associated DEATH domain protein isoform X1 [K03171]
- 125427740: TNF receptor-associated factor 1-like [K03173; EC 2.3.2.27]
- TRAF2 (125441693): TNF receptor-associated factor 2 isoform X1 [K03173; EC 2.3.2.27]
- PPIA (125441800): peptidyl-prolyl cis-trans isomerase A [K03767; EC 5.2.1.8]
- 125436868: calpain-2 catalytic subunit [K03853; EC 3.4.22.53]
- HSP90AB1 (125425582): heat shock protein HSP 90-beta [K04079]
- 125426750: heat shock protein HSP 90-alpha [K04079]
- 125426751: heat shock protein HSP 90-alpha-like [K04079]
- FASLG (125433295): tumor necrosis factor ligand superfamily member 6 [K04389]
- FAS (125438085): tumor necrosis factor receptor superfamily member 6 [K04390]
- 125427657: mitogen-activated protein kinase 9 isoform X1 [K04440; EC 2.7.11.24]
- MAPK8 (125437878): mitogen-activated protein kinase 8 isoform X1 [K04440; EC 2.7.11.24]
- 125440222: mitogen-activated protein kinase 10 isoform X1 [K04440; EC 2.7.11.24]
- JAK2 (125436281): tyrosine-protein kinase JAK2 isoform X1 [K04447; EC 2.7.10.2]
- CAMK2A (125429856): calcium/calmodulin-dependent protein kinase type II subunit alpha isoform X1 [K04515; EC 2.7.11.17]
- CAMK2G (125437100): calcium/calmodulin-dependent protein kinase type II subunit gamma [K04515; EC 2.7.11.17]
- CAMK2D (125439958): calcium/calmodulin-dependent protein kinase type II subunit delta isoform X1 [K04515; EC 2.7.11.17]
- CAMK2B (125441730): calcium/calmodulin-dependent protein kinase type II subunit beta isoform X1 [K04515; EC 2.7.11.17]
- 125441435: interleukin-1 beta-like [K04519]
- 125435373: interferon gamma [K04687]
- STAT3 (125444653): signal transducer and activator of transcription 3 [K04692]
- IRF9 (125444725): interferon regulatory factor 9 [K04693]
- TNFSF10 (125438099): tumor necrosis factor ligand superfamily member 10 [K04721]
- 125441986: tumor necrosis factor receptor superfamily member 10B-like [K04722]
- CFLAR (125426206): CASP8 and FADD-like apoptosis regulator [K04724]
- XIAP (125442974): E3 ubiquitin-protein ligase XIAP [K04725; EC 2.3.2.27]
- 125435155: BH3 interacting domain death agonist [K04726]
- AIFM1 (125443094): apoptosis-inducing factor 1 [K04727; EC 1.-.-.-]
- TRPM7 (125424531): LOW QUALITY PROTEIN: transient receptor potential cation channel subfamily M member 7 [K04982; EC 2.7.11.1]
- IFNAR1 (125431045): interferon receptor 1 [K05130]
- IFNAR2 (125432028): interferon receptor 2 [K05131]
- IFNGR1 (125429051): interferon gamma receptor 1 [K05132]
- IFNGR2 (125430734): interferon gamma receptor 2 [K05133]
- TLR3 (125440327): toll-like receptor 3 [K05401]
- TICAM2 (125436249): TRIF-related adaptor molecule [K05409]
- TICAM1 (125432440): toll-like receptor adapter molecule 1 [K05842]
- VDAC1 (125428464): voltage-dependent anion channel protein 1 [K05862]
- SLC25A6 (125430490): ADP/ATP translocase 3 [K05863]
- SLC25A31 (125439623): ADP/ATP translocase 4 [K05863]
- SLC25A4 (125440291): ADP/ATP translocase 1 [K05863]
- SLC25A5 (125442429): ADP/ATP translocase 2 [K05863]
- PPID (125439833): peptidyl-prolyl cis-trans isomerase D isoform X1 [K05864; EC 5.2.1.8]
- 125425331: ubiquitin carboxyl-terminal hydrolase CYLD-like [K08601; EC 3.4.19.12]
- CYLD (125443688): ubiquitin carboxyl-terminal hydrolase CYLD isoform X1 [K08601; EC 3.4.19.12]
- 125443950: ubiquitin carboxyl-terminal hydrolase CYLD-like [K08601; EC 3.4.19.12]
- RIPK3 (125445015): receptor-interacting serine/threonine-protein kinase 3 isoform X1 [K08847; EC 2.7.11.1]
- MLKL (125443600): mixed lineage kinase domain-like protein [K08849; EC 2.7.11.1]
- TRAF5 (125426817): TNF receptor-associated factor 5 isoform X1 [K09849]
- TLR4 (125441539): toll-like receptor 4 [K10160]
- SHARPIN (125425081): sharpin isoform X1 [K10630; EC 2.3.2.31]
- RBCK1 (125433154): ranBP-type and C3HC4-type zinc finger-containing protein 1 [K10630; EC 2.3.2.31]
- HMGB1 (125431073): high mobility group protein B1 [K10802]
- JAK1 (125434014): tyrosine-protein kinase JAK1 [K11217; EC 2.7.10.2]
- JAK3 (125433306): tyrosine-protein kinase JAK3 [K11218; EC 2.7.10.2]
- TYK2 (125427892): non-receptor tyrosine-protein kinase TYK2 [K11219; EC 2.7.10.2]
- STAT2 (125430031): signal transducer and activator of transcription 2 [K11221]
- 125444644: signal transducer and activator of transcription 5B [K11224]
- STAT6 (125428020): signal transducer and activator of transcription 6 [K11225]
- 125427711: histone H2A type 1-H-like [K11251]
- 125427712: histone H2A-like [K11251]
- 125427821: core histone macro-H2A.1 [K11251]
- 125429033: histone H2A type 2-B-like [K11251]
- 125429667: histone H2A type 2-C isoform X1 [K11251]
- 125429670: histone H2A type 2-C [K11251]
- 125429671: histone H2A type 2-C [K11251]
- 125429672: histone H2A type 2-B [K11251]
- 125431482: histone H2A-beta, sperm-like [K11251]
- 125435404: histone H2A-beta, sperm-like [K11251]
- 125437579: core histone macro-H2A.2 [K11251]
- 125440356: histone H2A.Z [K11251]
- 125441637: late histone H2A.2.2 [K11251]
- 125441799: histone H2A.V [K11251]
- 125443959: histone H2A type 2-C-like [K11251]
- 125444620: histone H2A type 2-C-like [K11251]
- TNFAIP3 (125429036): tumor necrosis factor alpha-induced protein 3 isoform X1 [K11859; EC 3.4.19.12]
- RNF31 (125444422): E3 ubiquitin-protein ligase RNF31 [K11974; EC 2.3.2.31]
- CHMP2A (125444637): charged multivesicular body protein 2A [K12191]
- CHMP2B (125431732): charged multivesicular body protein 2B [K12192]
- CHMP4B (125432476): charged multivesicular body protein 4A/B [K12194]
- CHMP4A (125445288): charged multivesicular body protein 4A/B [K12194]
- CHMP6 (125429046): charged multivesicular body protein 6 [K12195]
- VPS4B (125439084): vacuolar protein-sorting-associated protein 4 [K12196]
- VPS4A (125443885): vacuolar protein-sorting-associated protein 4 [K12196]
- CHMP1B (125443050): charged multivesicular body protein 1 [K12197]
- CHMP1A (125443238): charged multivesicular body protein 1 [K12197]
- CHMP5 (125441193): charged multivesicular body protein 5 [K12198]
- SMPD1 (125431237): sphingomyelin phosphodiesterase [K12350; EC 3.1.4.12]
- PYCARD (125444315): apoptosis-associated speck-like protein containing a CARD [K12799]
- SQSTM1 (125429071): sequestosome 1 [K14381]
- VDAC2 (125436338): voltage-dependent anion channel protein 2 [K15040]
- VDAC3 (125441476): voltage-dependent anion channel protein 3 [K15041]
- CHMP7 (125442086): charged multivesicular body protein 7 [K15053]
- PGAM5 (125443034): serine/threonine-protein phosphatase PGAM5, mitochondrial isoform X1 [K15637; EC 3.1.3.16]
- BIRC2 (125430428): baculoviral IAP repeat-containing protein 2 [K16060]
- EIF2AK2 (125438909): interferon-induced, double-stranded RNA-activated protein kinase isoform X1 [K16195; EC 2.7.11.1]
- PLA2G4A (125425015): cytosolic phospholipase A2 [K16342; EC 3.1.1.4]
- 125426342: cytosolic phospholipase A2 delta-like [K16342; EC 3.1.1.4]
- 125426344: cytosolic phospholipase A2 epsilon-like [K16342; EC 3.1.1.4]
- 125426345: cytosolic phospholipase A2 epsilon-like [K16342; EC 3.1.1.4]
- 125426346: cytosolic phospholipase A2 epsilon-like [K16342; EC 3.1.1.4]
- 125426347: cytosolic phospholipase A2 epsilon-like [K16342; EC 3.1.1.4]
- 125426348: cytosolic phospholipase A2 epsilon-like [K16342; EC 3.1.1.4]
- 125426349: cytosolic phospholipase A2 epsilon-like [K16342; EC 3.1.1.4]
- 125426351: cytosolic phospholipase A2 beta-like [K16342; EC 3.1.1.4]
- 125426352: cytosolic phospholipase A2 beta-like [K16342; EC 3.1.1.4]
- 125427405: cytosolic phospholipase A2 epsilon-like [K16342; EC 3.1.1.4]
- PLA2G4F (125427469): cytosolic phospholipase A2 zeta [K16342; EC 3.1.1.4]
- 125444034: cytosolic phospholipase A2 gamma-like [K16342; EC 3.1.1.4]
- PLA2G4C (125444035): cytosolic phospholipase A2 gamma [K16342; EC 3.1.1.4]
- 125444036: uncharacterized protein LOC125444036 [K16342; EC 3.1.1.4]
- 125427898: dynamin-1-like protein [K17065; EC 3.6.5.5]
- DNM1L (125434306): dynamin-1-like protein isoform X1 [K17065; EC 3.6.5.5]
- SPATA2 (125433016): spermatogenesis-associated protein 2 [K17595]
- SPATA2L (125443530): spermatogenesis-associated protein 2 [K17595]
- CYBB (125431714): NADPH oxidase 2 [K21421; EC 1.-.-.-]
- USP21 (125441194): ubiquitin carboxyl-terminal hydrolase 21 isoform X1 [K21634; EC 3.4.19.12]
- PARP1 (125438919): poly [ADP-ribose] polymerase 1 [K24070; EC 2.4.2.30]
- CHMP4C (125439299): charged multivesicular body protein 4C [K24782]
